Cellular respiration > oxidative phosphorylation > cytochrome c reductase complex > component QCR7
Capsicum annuum, MapMan bin assignment (PLAZA 5.0)

Identifier: 2.4.3.6
Parent bin: Cellular respiration > oxidative phosphorylation > cytochrome c reductase complex

Genes assigned to this bin (3):
- CAN.G98.17
- CAN.G536.8
- CAN.G538.10
